A KEGG organism pathway
Organism: Leuconostoc lactis (Prokaryotes > Bacteria > Bacilli > Leuconostoc)
Projected from a reference pathway through KEGG orthologs, so not all of it need apply to this organism.

[Reactions]
* NADPH + Glutathione disulfide => NADP+ + Glutathione. 2 Glutathione + NADP+ <=> Glutathione disulfide + NADPH + H+ (R00115, EC 1.8.1.7). Catalysed by glutathione reductase (NADPH): BCR17_00050, BCR17_03585, BCR17_05595, BCR17_08175, BCR17_08570.
* Glutathione => Glutathione disulfide. Hydrogen peroxide + 2 Glutathione <=> Glutathione disulfide + 2 H2O (R00274, EC 1.11.1.9). Catalysed by glutathione peroxidase: BCR17_00250.
* Cys-Gly => Glycine + L-Cysteine. Cys-Gly + H2O <=> L-Cysteine + Glycine (R00899, EC 3.4.11.2). Catalysed by aminopeptidase N: BCR17_00505.
* R-S-Cysteinylglycine => S-Substituted L-cysteine + Glycine. R-S-Cysteinylglycine + H2O <=> S-Substituted L-cysteine + Glycine (R04951, EC 3.4.11.2). Catalysed by aminopeptidase N: BCR17_00505.
* NADP+ => NADPH. 6-Phospho-D-gluconate + NADP+ <=> D-Ribulose 5-phosphate + CO2 + NADPH + H+ (R01528, EC 1.1.1.44). Catalysed by 6-phosphogluconate dehydrogenase: BCR17_01865.
* NADP+ => NADPH. beta-D-Glucose 6-phosphate + NADP+ <=> D-Glucono-1,5-lactone 6-phosphate + NADPH + H+ (R02736, EC 1.1.1.363, 1.1.1.49). Catalysed by glucose-6-phosphate 1-dehydrogenase: BCR17_03735.

This pathway is Glutathione metabolism - Leuconostoc lactis.
KEGG pathway llf00480
Class: Metabolism > Metabolism of other amino acids
